A KEGG organism pathway
Organism: Microbacterium betulae (Prokaryotes > Bacteria > Actinomycetota > Microbacterium)
Genes are placed on KEGG's reference pathway by orthology. The organism may not use every step.

Reaction sequence 1
1. Acetyl-CoA <=> Acetyl phosphate. Acetyl-CoA + Orthophosphate <=> CoA + Acetyl phosphate (R00230, EC 2.3.1.8). Catalysed by phosphate acetyltransferase: pta (N8K70_05095).
2. Acetyl phosphate <=> Acetate. ATP + Acetate <=> ADP + Acetyl phosphate (R00315, EC 2.7.2.1). Catalysed by acetate kinase: N8K70_05100.

Reaction sequence 2 (genes listed for only part of it)
1. Acetyl-CoA => Pyruvate. Reaction R01196 or R10866. No gene is listed for this step.
2. Pyruvate => Phosphoenolpyruvate. Reaction R00199 or R00206. No gene is listed for this step.
3. Phosphoenolpyruvate => Oxaloacetate. Orthophosphate + Oxaloacetate <=> H2O + Phosphoenolpyruvate + CO2 (R00345, EC 4.1.1.31). Catalysed by phosphoenolpyruvate carboxylase: N8K70_14830.
  Alternative to steps 2-3: Pyruvate => Oxaloacetate. ATP + Pyruvate + HCO3- <=> ADP + Orthophosphate + Oxaloacetate (R00344, EC 6.4.1.1). Catalysed by pyruvate carboxylase: N8K70_10730.
4. Oxaloacetate => (S)-Malate. (S)-Malate + NAD+ <=> Oxaloacetate + NADH + H+ (R00342, EC 1.1.1.37). Catalysed by malate dehydrogenase: N8K70_03405.
5. (S)-Malate <=> Fumarate. (S)-Malate <=> Fumarate + H2O (R01082, EC 4.2.1.2). Catalysed by fumarate hydratase, class II: N8K70_06860, N8K70_06990.
6. Fumarate <=> Succinate. Quinone + Succinate <=> Hydroquinone + Fumarate (R02164, EC 1.3.5.1). Catalysed by succinate dehydrogenase flavoprotein subunit: sdhA (N8K70_05480), N8K70_16950; succinate dehydrogenase iron-sulfur subunit: N8K70_05485; succinate dehydrogenase cytochrome b subunit: sdhC (N8K70_05470); succinate dehydrogenase membrane anchor subunit: sdhD (N8K70_05475); succinate dehydrogenase flavoprotein subunit: frdA (N8K70_06985); succinate dehydrogenase iron-sulfur subunit: N8K70_06980; succinate dehydrogenase subunit C: N8K70_06975; succinate dehydrogenase subunit D: N8K70_06970.
7. Succinate => Succinyl-CoA. ATP + Succinate + CoA <=> ADP + Orthophosphate + Succinyl-CoA (R00405, EC 6.2.1.5). Catalysed by succinyl-CoA synthetase alpha subunit: sucD (N8K70_04730); succinyl-CoA synthetase beta subunit: sucC (N8K70_04725).
8. Succinyl-CoA => 2-Oxoglutarate. Reaction R01197. No gene is listed for this step.
9. 2-Oxoglutarate => Isocitrate. Isocitrate + NADP+ <=> 2-Oxoglutarate + CO2 + NADPH + H+ (R00267, EC 1.1.1.42). Catalysed by isocitrate dehydrogenase: N8K70_06405.
10. Isocitrate => cis-Aconitate. Isocitrate <=> cis-Aconitate + H2O (R01900, EC 4.2.1.3). Catalysed by aconitate hydratase A / 2-methylisocitrate dehydratase: acnA (N8K70_07620).
11. cis-Aconitate => Citrate. Citrate <=> cis-Aconitate + H2O (R01325, EC 4.2.1.3). Catalysed by aconitate hydratase A / 2-methylisocitrate dehydratase: acnA.
12. Citrate => (3S)-Citryl-CoA. Reaction R01322. No gene is listed for this step.
13. (3S)-Citryl-CoA => Oxaloacetate + Acetyl-CoA. Reaction R00354. No gene is listed for this step.

Further reactions
  Acetyl-CoA => Malonyl-CoA. ATP + Acetyl-CoA + HCO3- <=> ADP + Orthophosphate + Malonyl-CoA (R00742, EC 6.4.1.2). Catalysed by acetyl-CoA carboxylase, biotin carboxylase subunit: N8K70_16270; acetyl-CoA carboxylase biotin carboxyl carrier protein: N8K70_16275.
  Acetoacetyl-CoA => Acetyl-CoA. 2 Acetyl-CoA <=> CoA + Acetoacetyl-CoA (R00238, EC 2.3.1.9). Catalysed by acetyl-CoA C-acetyltransferase: N8K70_13875, N8K70_15870.
  10-Formyltetrahydrofolate => 5,10-Methenyltetrahydrofolate. 5,10-Methenyltetrahydrofolate + H2O <=> 10-Formyltetrahydrofolate + H+ (R01655, EC 3.5.4.9). Catalysed by methylenetetrahydrofolate dehydrogenase (NADP+) / methenyltetrahydrofolate cyclohydrolase: N8K70_03430.
  5,10-Methenyltetrahydrofolate => 5,10-Methylenetetrahydrofolate. 5,10-Methylenetetrahydrofolate + NADP+ <=> 5,10-Methenyltetrahydrofolate + NADPH (R01220, EC 1.5.1.5). Catalysed by methylenetetrahydrofolate dehydrogenase (NADP+) / methenyltetrahydrofolate cyclohydrolase: N8K70_03430.
  5,10-Methylenetetrahydrofolate => 5-Methyltetrahydrofolate. 5-Methyltetrahydrofolate + NAD+ <=> 5,10-Methylenetetrahydrofolate + NADH + H+ (R07168, EC 1.5.1.54). Catalysed by methylenetetrahydrofolate reductase (NADH): N8K70_11550.
  Acetate => Acetyl-CoA. ATP + Acetate + CoA <=> AMP + Diphosphate + Acetyl-CoA (R00235, EC 6.2.1.1). Catalysed by acetyl-CoA synthetase: acs (N8K70_05245), acs (N8K70_10295), N8K70_16410.

Name of this pathway: Carbon fixation pathways in prokaryotes - Microbacterium betulae
KEGG pathway mbet00720
Class: Metabolism > Energy metabolism

Carbon fixation is an important pathway for autotrophs living in various environments. Plants and cyanobacteria fix CO2 as organic compounds using solar energy mainly by the reductive pentose phosphate cycle (also called Calvin cycle, Calvin-Benson cycle, or Calvin-Benson-Bassham cycle). There are, at least, five additional carbon fixation pathways known to exist in autotrophic bacteria and archaea, which differ in reducing compounds, energy source, and oxygen sensitivity of enzymes. (i) The reductive citric acid cycle (Arnon-Buchanan cycle) is found in microaerophiles and anaerobes, such as green sulfur bacteria. In one complete turn of this cycle, four molecules of CO2 are fixed by the enzymes that are sensitive to oxygen, resulting in the production of one molecule of oxaloacetate, which is itself an intermediate of the cycle. (ii) The reductive acetyl-CoA pathway (Wood-Ljungdahl pathway) is found in strictly anaerobic bacteria and archaea (Proteobacteria, Planctomycetes, Spirochaetes, and Euryarchaeota), some of which are methane-forming. A bifunctional enzyme, carbon monoxide dehydrogenase/acetyl-CoA synthase, catalyzes the reactions from CO2 to CO and from CO2 to a methyl group, and then to generate acetyl-CoA. (iii) The 3-hydroxypropionate bicycle is found in some green non-sulphur bacteria of the family Chloroflexaceae. In one complete turn of this bicycle, three molecules of bicarbonate are converted into one molecule of pyruvate. In addition, this bicycle provides the secondary benefit of useful intermediates for biosynthesis: acetyl-CoA, glyoxylate, and succinyl-CoA. (iv) The hydroxypropionate-hydroxybutyrate cycle is found in aerobic Crenarchaeota, Acidianus, Metallosphaera, and Sulfolobales. Some of the intermediates and the carboxylation reactions are the same as in the 3-hydroxypropionate bicycle. One complete turn of this cycle generates two molecules of acetyl-CoA, one of which is reutilized in the the cycle and the other is removed for cell material biosynthesis. (v) The dicarboxylate-hydroxybutyrate cycle was named after its intermediates: succinate (a kind of dicarboxylate) and hydroxybutyrate. This cycle has been found only in Ignicoccus hospitals, a strictly anaerobic hyperthermophilic archaea. Recent genome study suggests that this cycle may exist in Desulfurococcales (to which Ignicoccus belongs) and Thermoproteales (a taxon close to the origin of archaea). The first half of the cycle, from acetyl-CoA to succinate-CoA, corresponds to the reductive citric acid cycle and the latter half of the cycle, from succinate-CoA to two molecules of acetyl-CoA, corresponds to the hydroxypropionate-hydroxybutyrate cycle.

Modules complete in this genome
  Phosphate acetyltransferase-acetate kinase pathway, acetyl-CoA => acetate (M00579)
